Glycolate biosynthesis in Vibrio eleionomae

Class: Organic acid metabolism. Proteins placed by automatic annotation (unreviewed entries).

Sub-pathway: glycolate from 2-phosphoglycolate
Step 1 of 1: phosphoglycolate phosphatase (EC 3.1.3.18). Genes: F9817_03685 (A0A7X4LI11)
  2-phosphoglycolate + H2O = glycolate + phosphate [RHEA:14369]
